# Solute transport > carrier-mediated transport > CDF superfamily > CaCA family > cation:calcium cation exchanger (CCX)

Organism: Citrus clementina
Source: MapMan bin assignment (PLAZA 5.0)

Genes assigned to this bin (4):
LOC18046274, LOC18046275, LOC18036152, LOC18041387

Identifier: 24.2.9.1.2
Parent bin: Solute transport > carrier-mediated transport > CDF superfamily > CaCA family
